# Chromatin organisation > nucleosome remodeling > SWR1 chromatin remodeling complex > SWR1/NuA4-complexes shared module > recruitment factor component SWC4

Organism: Tripterygium wilfordii
Source: MapMan bin assignment (PLAZA 5.0)

Genes assigned to this bin (2):
- TWI14G0575
- TWI23G0480

Identifier: 12.4.4.7.3
Parent bin: Chromatin organisation > nucleosome remodeling > SWR1 chromatin remodeling complex > SWR1/NuA4-complexes shared module
